Pathway: Carbon fixation in photosynthetic organisms - Methylomonas koyamae
KEGG pathway mko00710
Organism: Methylomonas koyamae (Prokaryotes > Bacteria > other Gammaproteobacteria > Methylomonas)
Projected from a reference pathway through KEGG orthologs, so not all of it need apply to this organism.
Class: Metabolism > Energy metabolism

## CAM (Crassulacean acid metabolism), dark (module M00168, complete in this genome)
Step 1: Phosphoenolpyruvate + CO2 => Oxaloacetate. Orthophosphate + Oxaloacetate <=> H2O + Phosphoenolpyruvate + CO2 (R00345, EC 4.1.1.31). Catalysed by phosphoenolpyruvate carboxylase: MKLM6_2542.
Step 2: Oxaloacetate => (S)-Malate. (S)-Malate + NAD+ <=> Oxaloacetate + NADH + H+ (R00342, EC 1.1.1.37). Catalysed by malate dehydrogenase: MKLM6_1851.

## Reductive pentose phosphate cycle (Calvin cycle) (module M00165, partly present)
Step 1: CO2 + D-Ribulose 1,5-bisphosphate => 3-Phospho-D-glycerate. Reaction R00024. No gene is listed for this step.
Step 2: 3-Phospho-D-glycerate => 3-Phospho-D-glyceroyl phosphate. ATP + 3-Phospho-D-glycerate <=> ADP + 3-Phospho-D-glyceroyl phosphate (R01512, EC 2.7.2.3). Catalysed by phosphoglycerate kinase: MKLM6_0798.
Step 3: 3-Phospho-D-glyceroyl phosphate => D-Glyceraldehyde 3-phosphate. D-Glyceraldehyde 3-phosphate + Orthophosphate + NAD+ <=> 3-Phospho-D-glyceroyl phosphate + NADH + H+ (R01061, EC 1.2.1.12). Catalysed by glyceraldehyde 3-phosphate dehydrogenase (phosphorylating): MKLM6_1361, MKLM6_3600.
Step 4: D-Glyceraldehyde 3-phosphate <=> Glycerone phosphate (R01015, EC 5.3.1.1). Catalysed by triosephosphate isomerase (TIM): MKLM6_1025.
Step 5: D-Glyceraldehyde 3-phosphate + Glycerone phosphate => D-Fructose 1,6-bisphosphate. D-Fructose 1,6-bisphosphate <=> Glycerone phosphate + D-Glyceraldehyde 3-phosphate (R01068, EC 4.1.2.13). Catalysed by fructose-bisphosphate aldolase, class II: MKLM6_0541, MKLM6_3555.
Step 6: D-Fructose 1,6-bisphosphate => D-Fructose 6-phosphate. D-Fructose 1,6-bisphosphate + H2O <=> D-Fructose 6-phosphate + Orthophosphate (R00762, EC 3.1.3.11). Catalysed by fructose-1,6-bisphosphatase I: MKLM6_2204.
Step 7: D-Fructose 6-phosphate + D-Glyceraldehyde 3-phosphate <=> D-Erythrose 4-phosphate + D-Xylulose 5-phosphate (R01067, EC 2.2.1.1). Catalysed by transketolase: MKLM6_0538, MKLM6_0591.
Step 8: D-Erythrose 4-phosphate + Glycerone phosphate => Sedoheptulose 1,7-bisphosphate. Sedoheptulose 1,7-bisphosphate <=> Glycerone phosphate + D-Erythrose 4-phosphate (R01829, EC 4.1.2.13). Catalysed by fructose-bisphosphate aldolase, class II: MKLM6_0541, MKLM6_3555.
Step 9: From the product of step 7: D-Erythrose 4-phosphate + D-Fructose 6-phosphate => Sedoheptulose 7-phosphate + D-Glyceraldehyde 3-phosphate. Sedoheptulose 7-phosphate + D-Glyceraldehyde 3-phosphate <=> D-Erythrose 4-phosphate + D-Fructose 6-phosphate (R08575, EC 2.2.1.2). Catalysed by transaldolase: MKLM6_0540.
Step 10: From the product of step 8: Sedoheptulose 1,7-bisphosphate => Sedoheptulose 7-phosphate. Reaction R01845. No gene is listed for this step.
Step 11: Sedoheptulose 7-phosphate + D-Glyceraldehyde 3-phosphate <=> D-Ribose 5-phosphate + D-Xylulose 5-phosphate (R01641, EC 2.2.1.1). Catalysed by transketolase: MKLM6_0538, MKLM6_0591.
Step 12: D-Ribose 5-phosphate <=> D-Ribulose 5-phosphate (R01056, EC 5.3.1.6). Catalysed by ribose 5-phosphate isomerase A: MKLM6_0944.
Step 13: From the product of step 11: D-Xylulose 5-phosphate => D-Ribulose 5-phosphate. D-Ribulose 5-phosphate <=> D-Xylulose 5-phosphate (R01529, EC 5.1.3.1). Catalysed by ribulose-phosphate 3-epimerase: MKLM6_2908.
Step 14: D-Ribulose 5-phosphate => D-Ribulose 1,5-bisphosphate. Reaction R01523. No gene is listed for this step.

## Further reactions
- Pyruvate => Phosphoenolpyruvate. ATP + Pyruvate + Orthophosphate <=> AMP + Phosphoenolpyruvate + Diphosphate (R00206, EC 2.7.9.1). Catalysed by pyruvate, orthophosphate dikinase: MKLM6_2522.

## Other genes on the map
- MKLM6_2043: Ribose-5-phosphate isomerase

## Modules complete in this genome
- CAM (Crassulacean acid metabolism), dark (M00168)
